# Mycena latifolia 10383 v1.0 (Myclat1)

Carbohydrate-active enzymes of this genome, by CAZy family (JGI protein ids).
Taxonomy ID: 1033247
Lineage: cellular organisms; Eukaryota; Opisthokonta; Fungi; Dikarya; Basidiomycota; Agaricomycotina; Agaricomycetes; Agaricomycetidae; Agaricales; Marasmiineae; Mycenaceae; Mycena
PMID: 38942024
Glycoside Hydrolases (GH) in 502 proteins; GlycosylTransferases (GT) in 141 proteins; Polysaccharide Lyases (PL) in 37 proteins; Carbohydrate Esterases (CE) in 72 proteins; Auxiliary Activitys (AA) in 273 proteins; Carbohydrate-Binding Modules (CBM) in 193 proteins

GH1 (4): 1293770; 514588; 684415; 1125454
GH2 (8): 1269036; 1353187; 1349459; 1215670; 1508678; 1334539; 47354; 1573241
GH3 (22): 1018683; 1016022; 1525357; 1548456; 1387688; 1350283; 1086188; 1126380; 1117247; 1549394; 1184739; 1293005; 1342768; 1261501; 1242490; 1038524; 1476666; 1365347; 1499201; 1553062; 1345330; 1251158
GH5 (31): 1022131; 1122008; 1202721; 1553296; 502801; 1217896; 1039251; 414552; 413937; 1286592; 1499727; 1220282; 258547; 1349348; 1535053; 1475185; 1093387; 1404346; 1127299; 1355346; 1450403; 1535390; 1339233; 1342710; 1285252; 1125036; 758085; 1142556; 502461; 758195; 1241098
GH6 (1): 1508633
GH7 (5): 1414792; 1413525; 1433358; 953082; 1400816
GH7+CBM1 (4): 1564803; 561128; 1432864; 1519290
GH9 (1): 1334606
GH10 (3): 1401600; 342134; 1370442
GH10+CBM1 (2): 1144723; 1528968
GH11 (5): 1046843; 1077222; 1314283; 1290424; 1455635
GH11+CBM1 (2): 1041222; 1452575
GH12 (6): 1415752; 1435726; 1522968; 1456734; 1168553; 687252
GH13 (17): 968220; 1263069; 1568773; 1402632; 1101377; 1227851; 951092; 1414928; 1466428; 1560840; 1132531; 1263137; 951027; 1351984; 702408; 962286; 1083767
GH13+CBM20 (4): 1339855; 1056770; 1023649; 1131891
GH13+GH133 (1): 1287300
GH13+GT5 (1): 1286768
GH15 (1): 1246926
GH15+CBM20 (3): 1566189; 1525061; 1051193
GH16 (37): 1379047; 1291462; 1233406; 1024834; 1084187; 1083224; 1022941; 1248753; 221586; 1384400; 1551919; 1564254; 1317003; 565933; 1030582; 1286276; 1491343; 1210875; 1426220; 1230929; 1135242; 1389874; 1365419; 1531227; 1146226; 1430749; 1138750; 1354563; 1224906; 1152005; 549720; 792156; 1276225; 1338587; 1436087; 1291630; 1370039
GH17 (6): 1202684; 119968; 264796; 1252279; 984563; 284399
GH18 (23): 1558526; 1350612; 1241734; 1033669; 1335541; 1355966; 1355043; 1041369; 1192775; 1188554; 1140925; 1202420; 1169486; 1209108; 1015126; 1401533; 1291190; 1119909; 84685; 511966; 1340516; 973365; 1484367
GH18+CBM5 (3): 1167123; 1224956; 1244189
GH18+CBM5+CBM5 (1): 1143374
GH20 (4): 1093784; 1084231; 428522; 433843
GH23 (1): 1076319
GH24 (3): 1262072; 315452; 124239
GH25 (1): 1149480
GH27 (2): 1295186; 1250227
GH27+CBMnc (1): 1023047
GH28 (27): 1148031; 1106865; 1407126; 1447416; 1435925; 1353697; 1237464; 430762; 1444675; 1122026; 1445274; 1343269; 1532027; 378688; 1037605; 1074261; 1122035; 1491572; 1551384; 1342022; 1371764; 1415438; 1358527; 1376607; 1019980; 1415441; 1124951
GH29 (3): 1137323; 1233105; 1341080
GH30 (13): 1133892; 982889; 1060245; 1298580; 1401046; 1556656; 1020563; 1388327; 1221363; 1385958; 1342527; 1058112; 1476506
GH30+CBM1 (1): 1557867
GH31 (13): 1344213; 1270465; 1460424; 1270482; 1441083; 1468274; 1481818; 1208328; 1432531; 1104127; 1559788; 1558669; 1349438
GH32 (1): 1338060
GH35 (7): 384037; 1182169; 1255109; 69620; 1555525; 1428644; 1448896
GH37 (3): 1246231; 1392041; 1171161
GH38 (4): 1451555; 1352472; 1172021; 1390857
GH39 (3): 646160; 1406743; 1435235
GH43 (7): 1259519; 1343435; 1034895; 1190632; 152593; 1402983; 1402965
GH43+CBM35 (5): 1094572; 1262708; 1143137; 1489666; 1310473
GH43+CBM91 (3): 1251668; 1054357; 1237222
GH43+CBMnc (2): 1044197; 1186737
GH44 (1): 1394942
GH45 (1): 1211539
GH45+CBM1 (1): 1499372
GH47 (14): 1247468; 1233550; 55019; 1014507; 1271812; 1035476; 1370254; 1247498; 1247582; 1128459; 1409325; 1415843; 283329; 1052874
GH51 (5): 1492240; 86839; 1290842; 1130996; 86787
GH53 (1): 132560
GH54 (2): 1058132; 1418258
GH54+CBM42 (4): 1524085; 1127185; 1231931; 1277966
GH55 (11): 1127828; 1030826; 1009672; 1350855; 1005843; 1253156; 330610; 330438; 1060725; 1364640; 1093441
GH62+CBM1 (2): 1352645; 1355555
GH63 (1): 1253973
GH67 (2): 1270786; 1227047
GH71 (21): 1311045; 1399120; 1175609; 1340222; 1058294; 1024011; 1271835; 174978; 1531629; 1032005; 1147260; 1097789; 1478367; 1448437; 1452751; 1208776; 1058298; 1512391; 1451647; 471197; 1396652
GH72 (1): 1411273
GH72+CBM43 (4): 1150960; 1351086; 1025791; 1372903
GH74+CBM1 (1): 1220016
GH75 (2): 1133025; 969848
GH76 (7): 1208289; 1259540; 1047505; 712657; 1359219; 1031064; 1210766
GH78 (6): 1554830; 1214157; 1388066; 1370927; 1353722; 1564219
GH79 (26): 1535217; 1490977; 1362788; 1557550; 1048831; 605029; 1341543; 269669; 1556993; 555497; 1104514; 1264804; 1351133; 1215075; 1433309; 269516; 1483259; 1138730; 1360450; 1509115; 1442670; 1564124; 1554437; 1462220; 1034153; 1127091
GH81+CBM92 (1): 1124875
GH85 (1): 1073990
GH88 (2): 1222453; 1174089
GH92 (7): 1124546; 1263607; 1081628; 1212428; 1022762; 1206959; 687906
GH93 (3): 501516; 1371598; 1412201
GH95 (4): 1553774; 1365031; 1224909; 1444843
GH105 (3): 1092107; 1224597; 1204141
GH115 (2): 1126447; 1142964
GH125 (5): 1418402; 1406253; 580090; 1556605; 186343
GH128 (12): 238497; 1288277; 1338348; 1204243; 98120; 1494561; 1288335; 1245269; 1398781; 1103107; 1370785; 525812
GH131+CBM1 (1): 565400
GH135 (4): 1238324; 381340; 1092341; 1350972
GH152 (10): 1176919; 1413169; 978413; 959394; 1288288; 136780; 1570403; 1237074; 402181; 1555535
GH154 (1): 1044813
GH195 (1): 1133590
GHnc (14): 1006417; 1033025; 1338175; 1549486; 1210689; 1279269; 1006123; 33620; 152162; 1107815; 1286671; 1279287; 1451717; 1491225
GT1 (40): 1394803; 1511667; 602102; 228305; 690205; 1308094; 1408235; 1460651; 1271650; 272996; 1566513; 1526911; 1379498; 1061457; 1038489; 630319; 1490123; 1479323; 1303069; 1410211; 1169056; 1450543; 1179700; 1309891; 1258033; 195630; 1267019; 1248501; 1490106; 1453522; 1033077; 602098; 1108995; 1373990; 1344681; 1026913; 1024753; 1130228; 1051954; 1394429
GT2 (15): 1301341; 1120357; 1558686; 1562111; 1410305; 607744; 1171508; 1284467; 1017126; 1216439; 1526626; 1117790; 204961; 1217197; 1555303
GT3 (1): 1175562
GT4 (6): 1435939; 1254313; 337177; 1352365; 1553710; 1478203
GT8 (5): 1389408; 1218542; 623837; 563891; 1502771
GT15 (10): 1555518; 1432223; 1207351; 739652; 1338219; 1221078; 1010051; 1286674; 1252118; 1519647
GT17 (1): 1120088
GT20 (3): 1342071; 1462457; 1554607
GT21 (1): 550017
GT22 (3): 1348872; 72897; 1119531
GT24 (1): 66280
GT31 (1): 1022563
GT32 (4): 1404462; 1404459; 1404457; 1203053
GT33 (1): 1566400
GT35 (1): 1086431
GT39 (5): 1147737; 1279680; 625690; 1297732; 1118797
GT48 (6): 1130114; 1146555; 1422479; 1495969; 136785; 1237030
GT49 (1): 1209427
GT50 (1): 1293896
GT57 (2): 1097200; 1117893
GT58 (1): 1340079
GT59 (1): 1511517
GT66 (1): 1269938
GT69 (5): 514861; 1348621; 1032651; 129488; 1032417
GT76 (1): 1335403
GT90 (5): 1006909; 1133073; 1034800; 1024818; 1390273
GTnc (18): 1385580; 782965; 246813; 1372033; 1562997; 1131809; 1034377; 1271391; 1045894; 1390597; 1035004; 1243740; 1252647; 1295023; 1106663; 1135231; 1395235; 1264028
PL1 (7): 1403040; 1393455; 30933; 1432974; 659273; 1351104; 1206922
PL3 (1): 1399403
PL4 (5): 448184; 1278050; 1424838; 556831; 88497
PL8 (3): 1362775; 539120; 1252611
PL14 (4): 1210910; 1394097; 1022891; 1349274
PL14+PL14 (1): 630594
PL20 (3): 1237854; 1322064; 1241726
PL26 (1): 6465
PL35 (4): 1268469; 1568988; 1249302; 1219542
PL38 (7): 1075044; 419588; 1110377; 1146474; 1285324; 1377900; 1219645
PL42 (1): 1222455
CE1+CBM1 (3): 1343538; 1508514; 1537466
CE4 (18): 1086272; 1264072; 1239678; 1468057; 1250253; 1250248; 1252359; 322167; 1353908; 1559395; 1095406; 1086301; 1124496; 1365459; 1239731; 1207181; 1203495; 1416983
CE4+CBM13 (2): 1186111; 1524939
CE4+CBM13+CBM13 (1): 701668
CE4+CBM50 (2): 1372017; 1235500
CE5 (8): 1072194; 1415848; 1059836; 1556983; 1019009; 1415862; 1032508; 1001096
CE5+CBM1 (2): 1351726; 202494
CE8 (8): 1081505; 1056605; 1488507; 1394677; 1220756; 1439796; 1559369; 503100
CE9 (1): 1335246
CE12 (4): 55617; 1218397; 1502917; 55774
CE15 (1): 750263
CE15+CBM1 (2): 1483684; 1343160
CE16 (4): 1281614; 1375111; 1531539; 1032295
CEnc (11): 566180; 1400498; 1255177; 350182; 754571; 1257222; 1020236; 1362688; 1267253; 1091668; 175415
AA1 (56): 1133195; 1263460; 1487150; 422391; 1267514; 1487229; 1527462; 1349550; 1356180; 1350352; 1527219; 1409913; 1447549; 1411258; 1430517; 1448467; 1262030; 1041124; 1294191; 1352846; 1403129; 1180133; 1519732; 1390170; 418943; 1493626; 1138162; 1557381; 1152935; 1489703; 1407389; 1445466; 1041252; 1555430; 1520759; 1277180; 1340181; 1255584; 1412009; 1442753; 736652; 1414957; 1508032; 1126740; 1484860; 694221; 1396073; 1358928; 1507538; 124262; 1491936; 1576021; 1486426; 1341174; 1339451; 1442426
AA2 (33): 1561334; 1404661; 1049081; 1454581; 1417299; 1061595; 1295567; 1354074; 1080610; 1035540; 307257; 1354070; 1144756; 683034; 571154; 1512506; 1352969; 1537757; 1535277; 1059306; 1556738; 1434384; 1089202; 1130382; 1242940; 1449070; 1240401; 1561332; 1398708; 1046328; 1387305; 1561924; 1212252
AA3 (126): 1334836; 1393840; 1372999; 1048535; 1398916; 1507138; 1434405; 1232998; 1105338; 1406129; 1131969; 1506937; 1257173; 1245634; 1372089; 1566271; 1152940; 1335799; 1442466; 1274481; 1053312; 1418531; 755842; 1564794; 1275937; 1454148; 1205612; 265793; 1454781; 1406136; 1345319; 1046369; 1184932; 1133718; 791420; 1518641; 1567058; 1121423; 1523484; 1235878; 1367600; 980678; 1084095; 1089013; 1267368; 1249291; 1245968; 1482104; 1370501; 1390094; 1460339; 1571083; 1124501; 133710; 1491238; 1225335; 1491536; 1434308; 1233072; 692957; 1558052; 693887; 1029907; 1341879; 1337653; 1128837; 1437252; 6322; 1215518; 1454791; 1175156; 1276894; 731501; 1263685; 1380538; 1085715; 1187392; 1222055; 693824; 1437264; 1307696; 1434902; 448970; 1089018; 1281210; 1225319; 1492151; 1405213; 1231496; 1214908; 1212279; 450060; 1482169; 1549192; 446111; 1250474; 689456; 239132; 1348495; 559843; 1225348; 1226747; 1350838; 1225309; 1349545; 1086629; 145380; 305970; 1205607; 1053421; 1376659; 1129614; 1434833; 1466090; 475524; 1398918; 1025708; 1553368; 981937; 1215168; 1401092; 1133597; 1215051; 1187393; 1267353; 1233136
AA5 (19): 22384; 1175816; 1292973; 1228653; 1084699; 1395233; 1338534; 1084926; 241019; 1448908; 1448456; 1236943; 1255083; 46802; 692622; 71781; 52834; 1052940; 1556533
AA6 (3): 1405862; 1097390; 1247392
AA7 (10): 1169792; 1219439; 55770; 1337838; 1443519; 1563275; 503400; 1256271; 1044988; 1393290
AA8+AA3 (1): 1523173
AA9 (13): 1359302; 1339551; 3164; 1246787; 1170044; 1211506; 1553545; 1406720; 1271763; 276807; 1057363; 1553645; 1362690
AA9+CBM1 (3): 106611; 1015176; 1226619
AA12 (2): 1054541; 1412001
AA14 (4): 1412910; 1090440; 1279496; 627974
AA16 (2): 1031005; 1219052
CBM1 (9): 1443708; 1298681; 1129616; 106577; 1525595; 1561250; 707535; 1273361; 1286461
CBM1+CE16 (2): 1466641; 1334889
CBM1+CE3 (3): 174310; 1030513; 1394433
CBM1+GH10 (3): 1430571; 1027227; 1347810
CBM1+GH27 (1): 222120
CBM1+GH3 (1): 1461147
CBM1+GH5 (7): 1535129; 1087895; 1507712; 1355507; 1406265; 1028485; 1352650
CBM1+GH6 (1): 485313
CBM1+GH62 (1): 1338602
CBM12 (1): 1210076
CBM13 (21): 1212853; 1411620; 992436; 1029844; 694833; 1247368; 1041433; 1556876; 1374809; 121429; 1043355; 1442676; 1164257; 1020481; 1291010; 1252861; 992461; 950954; 991738; 1372372; 1039697
CBM13+CBM13 (10): 1299432; 1163702; 1557252; 1280688; 1569494; 1241800; 1389511; 1378687; 1406544; 1299449
CBM13+GH79 (1): 1557428
CBM18+CBM18+GH18 (1): 1226548
CBM18+GH16 (2): 1278853; 1340402
CBM18+GH18 (1): 1019613
CBM21 (2): 1378725; 1514641
CBM21+GH13 (1): 1350244
CBM48 (1): 1428486
CBM48+GH13 (1): 1202679
CBM50 (5): 760960; 1251797; 1301105; 1137823; 1276008
CBM50+CBM18 (1): 1365864
CBM50+CBM50 (2): 693571; 253362
CBM50+CBM50+CBM18 (1): 1395510
CBM50+CBM50+CBM50 (1): 1040631
CBM50+CBM50+CBM50+CBM50 (2): 1340517; 1226557
CBM50+CBM50+CBM50+CBM50+CBM50 (1): 423455
CBM52 (2): 1172300; 1523781
CBM52+CBM52 (6): 1282675; 1562872; 1374064; 174499; 1268682; 1374069
CBM67 (16): 1134063; 65852; 1391618; 1134011; 1476448; 992115; 992810; 1289669; 65822; 1365625; 291435; 1287163; 1492389; 48189; 293661; 1533829
CBM67+CBM67 (23): 1058647; 1124832; 1147506; 1176826; 1562010; 1272442; 983914; 1170531; 1300724; 1508527; 1568633; 635683; 1515022; 1306703; 1053841; 1043696; 1361860; 140486; 1071476; 1259459; 624225; 1562024; 1278058
CBM67+GH78 (1): 1095047